molybdenum cofactor biosynthesis

Organism: Beta vulgaris subsp. vulgaris
Source: SugarbeetCyc enzyme list, placed on PMN pathways by enzyme name (computationally predicted pathway/genome database)

Reaction steps:
1. S-adenosyl-L-methionine + GTP + a reduced two electron carrier => (8S)-3',8-cyclo-7,8-dihydroguanosine 5'-triphosphate + L-methionine + 5'-deoxyadenosine + an oxidized electron carrier + H+ (EC 4.1.99.22; RXN-8340)
   enzyme: GTP 3',8'-cyclase, encoded by BV1_002960_METS, BV3_059450_XZZJ
2. (8S)-3',8-cyclo-7,8-dihydroguanosine 5'-triphosphate => cyclic pyranopterin phosphate + diphosphate (EC 4.6.1.17; RXN-17809)
   enzyme: cyclic pyranopterin monophosphate synthase, encoded by BV1_002960_METS
3. cyclic pyranopterin phosphate + 2 thiocarboxylated [small subunit of molybdopterin synthase] + H2O => molybdopterin + 2 small subunit of molybdopterin synthase + 3 H+ (EC 2.8.1.12; RXN-8342)
   enzyme: molybdopterin synthase, encoded by BV8_191340_AAQN, BV4_074100_OHGC
   follows step 5
4. a small subunit of molybdopterin synthase + ATP + H+ => a carboxy-adenylated [small subunit of molybdopterin synthase] + diphosphate (EC 2.7.7.80; RXN-11361)
   enzyme: molybdopterin-synthase adenylyltransferase, encoded by BV8_181770_MESG, BV4_088670_FASM
5. a carboxy-adenylated [small subunit of molybdopterin synthase] + a [molybdopterin synthase sulfurtransferase]-S-sulfanyl-L-cysteine + a reduced two electron carrier => a thiocarboxylated [small subunit of molybdopterin synthase] + a [molybdopterin synthase sulfurtransferase]-L-cysteine + AMP + an oxidized electron carrier + H+ (EC 2.8.1.11; RXN-12473)
   enzyme: molybdopterin synthase sulfurtransferase, encoded by BV8_181770_MESG, BV4_088670_FASM
6. H+ + molybdopterin + ATP => adenylyl-molybdopterin + diphosphate (EC 2.7.7.75; RXN-8344)
   enzyme: molybdopterin adenylyltransferase, encoded by BV7_171660_APFG
   follows step 3
7. adenylyl-molybdopterin + molybdate + H+ => MoO2-molybdopterin cofactor + AMP + H2O (EC 2.10.1.1; RXN-8348)
   enzyme: molybdopterin molybdotransferase, encoded by BV7_171660_APFG
8. L-cysteine + an [L-cysteine desulfurase]-L-cysteine <=> L-alanine + an [L-cysteine desulfurase]-S-sulfanyl-L-cysteine (EC 2.8.1.7; RXN0-308)
   enzyme: L-cysteine:[protein cysteine] sulfurtransferase, encoded by BV4_074140_FYUO, BV1_018170_MKFC, BV6_134790_GDYX, BV6_137270_AWXH

Genes (11): BV1_002960_METS, BV3_059450_XZZJ, BV8_191340_AAQN, BV4_074100_OHGC, BV8_181770_MESG, BV4_088670_FASM, BV7_171660_APFG, BV4_074140_FYUO, BV1_018170_MKFC, BV6_134790_GDYX, BV6_137270_AWXH

Identifier: PWY-6823
Pathway class: Molybdenum-Containing Cofactor Biosynthesis
Linked pathways: molybdopterin -> molybdenum cofactor biosynthesis
Evidence in the reference record: experimental

Summary (from the reference record of this pathway):
General Background The transition element molybdenum (Mo) has been long known as an essential micronutrient across the kingdoms of plants, animals, fungi and bacteria. However, molybdate itself is catalytically inactive and, with the exception of bacterial nitrogenase, needs to be activated through complexation by a special cofactor. There are several molybdenum cofactors, including molybdopterin (MPT), guanylyl molybdenum cofactor (MGD), cytidylyl molybdenum cofactor, or others [PMID 1587808]. The chemical nature and biosynthesis of molybdenum cofactors have been investigated in detail in bacteria [PMID 7836363, 8514783, 8514782, 1587808, 14761975] and plants [PMID 16669776, 16784786, 12147719, 16234918, 9421926]. All of the different cofactors are synthesized from molybdopterin (MPT). The variability of the molybdenum cofactors found in bacteria is achieved by the attachment of GMP, AMP, IMP, or CMP to the phosphate group of MPT. The MPT structure is conserved in all organisms and it has been demonstrated that its biosynthesis is preserved in bacteria and plants alike. It is produced from GTP via cyclic pyranopterin monophosphate (precursor Z) in two steps catalyzed by cyclic pyranopterin monophosphate synthase and molybdopterin synthase [PMID 7890743]. The small subunits of MPT synthases from different organisms (such as the bacterial MoaD protein) contain a double glycine motif at the C terminus. The free carboxylate group of the terminal glycine is activated by an accessory protein (MoeB in bacteria, MOCS3 in humans and Cnx5 in plants) to a carboxy-adenylate form, which is then sulfurylated by a sulfurase, resulting in a thiocarboxylate. Each small subunit in the complex donates the sulfur atom of the thiocarboxylate to cyclic pyranopterin monophosphate, resulting in formation of molybdopterin [PMID 11459846]. The insertion of Mo into molybdopterin, forming the biologically active prosthetic group, is catalyzed in eukaryotes by a multifunctional two-domain protein. The protein first activates molybdopterin to adenylyl-molybdopterin [PMID 15504727, 9341109, 11554796, 12590921, 10823911] and then inserts molybdate into the cofactor in a step that involves AMP cleavage [PMID 16636046, 15504727]. In a somewhat analogous manner, in Escherichia coli the MoeA protein mediates ligation of Mo to molybdopterin while the MogA protein enhances this process in an ATP-dependent manner [PMID 17198377]. The insertion of Mo coincides with the release of copper bound to the molybdopterin dithiolate sulfur [PMID 15306815] which seems to play a more stabilizing role of MPT-AMP than being actively involved in Mo insertion [PMID 16636046]. About This Pathway A difference between the prokaryotic and eukaryotic pathways occurs early in the pathway. In the bacterial pathway, the cysteine desulfurase (IscS) transfers a sulfur atom from L-cysteine directly to the small subunit of the MPT synthase, MoaD. In the eukaryotic pathway the sulfur from L-cysteine is first transferred to a cysteine desulfurylase (NFS1) [PMID 18650437], which transfers it to the sulfurylase domain of MOCS3. The latter transfers the sulfur to the small subunit of the molybdopterin synthase. Other differences between the two pathways are at the enzyme level. Some of the eukaryotic enzymes are fusion proteins with two functional domains, each catalyzing a different step in the pathway, while the bacterial proteins are single domain enzymes and catalyze only a single step.
